Pathway: Terpenoid backbone biosynthesis - Algicella marina
KEGG pathway amaq00900
Organism: Algicella marina (Prokaryotes > Bacteria > Alphaproteobacteria > Algicella)
Genes are placed on KEGG's reference pathway by orthology. The organism may not use every step.
Class: Metabolism > Metabolism of terpenoids and polyketides

## C5 isoprenoid biosynthesis, non-mevalonate pathway (module M00096, complete in this genome)
(1) D-Glyceraldehyde 3-phosphate + Pyruvate <=> 1-Deoxy-D-xylulose 5-phosphate. Pyruvate + D-Glyceraldehyde 3-phosphate <=> 1-Deoxy-D-xylulose 5-phosphate + CO2 (R05636, EC 2.2.1.7). Catalysed by 1-deoxy-D-xylulose-5-phosphate synthase: dxs (GO499_18100).
(2) 1-Deoxy-D-xylulose 5-phosphate => 2-C-Methyl-D-erythritol 4-phosphate. 2-C-Methyl-D-erythritol 4-phosphate + NADP+ <=> 1-Deoxy-D-xylulose 5-phosphate + NADPH + H+ (R05688, EC 1.1.1.267). Catalysed by 1-deoxy-D-xylulose-5-phosphate reductoisomerase: GO499_05665.
(3) 2-C-Methyl-D-erythritol 4-phosphate => 4-(Cytidine 5'-diphospho)-2-C-methyl-D-erythritol. 2-C-Methyl-D-erythritol 4-phosphate + CTP <=> 4-(Cytidine 5'-diphospho)-2-C-methyl-D-erythritol + Diphosphate (R05633, EC 2.7.7.60). Catalysed by 2-C-methyl-D-erythritol 4-phosphate cytidylyltransferase / 2-C-methyl-D-erythritol 2,4-cyclodiphosphate synthase: GO499_06135.
(4) 4-(Cytidine 5'-diphospho)-2-C-methyl-D-erythritol => 2-Phospho-4-(cytidine 5'-diphospho)-2-C-methyl-D-erythritol. 4-(Cytidine 5'-diphospho)-2-C-methyl-D-erythritol + ATP <=> 2-Phospho-4-(cytidine 5'-diphospho)-2-C-methyl-D-erythritol + ADP (R05634, EC 2.7.1.148). Catalysed by 4-diphosphocytidyl-2-C-methyl-D-erythritol kinase: GO499_18455.
(5) 2-Phospho-4-(cytidine 5'-diphospho)-2-C-methyl-D-erythritol => 2-C-Methyl-D-erythritol 2,4-cyclodiphosphate. 2-Phospho-4-(cytidine 5'-diphospho)-2-C-methyl-D-erythritol <=> 2-C-Methyl-D-erythritol 2,4-cyclodiphosphate + CMP (R05637, EC 4.6.1.12). Catalysed by 2-C-methyl-D-erythritol 4-phosphate cytidylyltransferase / 2-C-methyl-D-erythritol 2,4-cyclodiphosphate synthase: GO499_06135.
(6) 2-C-Methyl-D-erythritol 2,4-cyclodiphosphate => 1-Hydroxy-2-methyl-2-butenyl 4-diphosphate. 2-C-Methyl-D-erythritol 2,4-cyclodiphosphate + 2 Reduced ferredoxin <=> 1-Hydroxy-2-methyl-2-butenyl 4-diphosphate + H2O + 2 Oxidized ferredoxin (R08689, EC 1.17.7.1). Catalysed by (E)-4-hydroxy-3-methylbut-2-enyl-diphosphate synthase: ispG (GO499_06785). Alternatively: 1-Hydroxy-2-methyl-2-butenyl 4-diphosphate + H2O + Oxidized flavodoxin <=> 2-C-Methyl-D-erythritol 2,4-cyclodiphosphate + Reduced flavodoxin (R10859, EC 1.17.7.3). Catalysed by (E)-4-hydroxy-3-methylbut-2-enyl-diphosphate synthase: ispG.
(7) 1-Hydroxy-2-methyl-2-butenyl 4-diphosphate => Isopentenyl diphosphate. 1-Hydroxy-2-methyl-2-butenyl 4-diphosphate + 2 Reduced ferredoxin + 2 H+ <=> Isopentenyl diphosphate + 2 Oxidized ferredoxin + H2O (R05884, EC 1.17.7.4). Catalysed by 4-hydroxy-3-methylbut-2-en-1-yl diphosphate reductase: ispH (GO499_18735).
(8) Isopentenyl diphosphate <=> Dimethylallyl diphosphate (R01123, EC 5.3.3.2). Catalysed by isopentenyl-diphosphate Delta-isomerase: GO499_15410.

## C10-C20 isoprenoid biosynthesis, bacteria (module M00364, complete in this genome)
(1) Dimethylallyl diphosphate + Isopentenyl diphosphate => Geranyl diphosphate. Dimethylallyl diphosphate + Isopentenyl diphosphate <=> Diphosphate + Geranyl diphosphate (R01658, EC 2.5.1.1). Catalysed by farnesyl diphosphate synthase: GO499_18105.
(2) Geranyl diphosphate + Isopentenyl diphosphate => trans,trans-Farnesyl diphosphate. Geranyl diphosphate + Isopentenyl diphosphate <=> Diphosphate + trans,trans-Farnesyl diphosphate (R02003, EC 2.5.1.10). Catalysed by farnesyl diphosphate synthase: GO499_18105.
(3) trans,trans-Farnesyl diphosphate + Isopentenyl diphosphate => Geranylgeranyl diphosphate. Reaction R02061. No gene is listed for this step.

## Further reactions
* Acetyl-CoA <=> Acetoacetyl-CoA. 2 Acetyl-CoA <=> CoA + Acetoacetyl-CoA (R00238, EC 2.3.1.9). Catalysed by acetyl-CoA C-acetyltransferase: GO499_00485, GO499_09065, GO499_10355, GO499_18500.
* 1-Hydroxy-2-methyl-2-butenyl 4-diphosphate => Dimethylallyl diphosphate. Dimethylallyl diphosphate + 2 Oxidized ferredoxin + H2O <=> 1-Hydroxy-2-methyl-2-butenyl 4-diphosphate + 2 Reduced ferredoxin + 2 H+ (R08210, EC 1.17.7.4). Catalysed by 4-hydroxy-3-methylbut-2-en-1-yl diphosphate reductase: ispH.
* trans,trans-Farnesyl diphosphate => di-trans,poly-cis-Undecaprenyl diphosphate. trans,trans-Farnesyl diphosphate + 8 Isopentenyl diphosphate <=> di-trans,poly-cis-Undecaprenyl diphosphate + 8 Diphosphate (R06447, EC 2.5.1.31). Catalysed by undecaprenyl diphosphate synthase: uppS (GO499_05655).
* trans,trans-Farnesyl diphosphate => all-trans-Octaprenyl diphosphate. trans,trans-Farnesyl diphosphate + 5 Isopentenyl diphosphate <=> all-trans-Octaprenyl diphosphate + 5 Diphosphate (R09248, EC 2.5.1.90). Catalysed by octaprenyl-diphosphate synthase: GO499_18460.

## Modules complete in this genome
* C10-C20 isoprenoid biosynthesis, bacteria (M00364)
* C5 isoprenoid biosynthesis, non-mevalonate pathway (M00096)
